Lipoprotein biosynthesis (signal peptide cleavage) in Phnomibacter ginsenosidimutans

Class: Protein modification. Proteins placed by automatic annotation (unreviewed entries).

Other members. Genes: lspA (GLV81_14945, A0A6I6GBY1)
